Adgrg2
Organism: Rattus norvegicus (translated from human by orthology)
Evidence: text mining, prediction, high-throughput screens or automatic expansion of pathway diagrams; not curated as such by hand
Identifier: Q8CJ11
Protein name: Adhesion G protein-coupled receptor G2

Text-mined or predicted regulation:
- Transcription factors without a cited paper, each regulates transcription of Adgrg2: A0A8I5ZMQ8, A6IHU9, Esr1, Foxa1, Gata3, Hnf4a [PAZAR, DoRothEA confidence D]